MapMan bin: Carbohydrate metabolism > starch metabolism
Species: Chenopodium quinoa
Database: MapMan bin assignment (PLAZA 5.0)
Identifier: 3.2
Parent bin: Carbohydrate metabolism
Child terms with annotated genes: Carbohydrate metabolism > starch metabolism > granule initiation (8); Carbohydrate metabolism > starch metabolism > biosynthesis (34); Carbohydrate metabolism > starch metabolism > degradation (56)

Carbohydrate metabolism > starch metabolism > granule initiation (8):
AUR62026914, AUR62031532, AUR62042066, LOC110713816, LOC110698030, LOC110698754, AUR62012410, LOC110703337

Carbohydrate metabolism > starch metabolism > biosynthesis (34):
AUR62002608 AUR62012712 AUR62015829 AUR62019409 AUR62021335 AUR62025100 AUR62030031 AUR62034405 AUR62038088 LOC110684699 LOC110684791 LOC110698445 LOC110699024 LOC110702210 LOC110705112 LOC110706679 LOC110709730 LOC110713014 LOC110719784 LOC110720925 LOC110722789 LOC110724793 LOC110727853 LOC110728584 LOC110728614
LOC110729360 LOC110729741 LOC110730395 LOC110730687 LOC110731330 LOC110732328 LOC110735124 LOC110738898 LOC110740313

Carbohydrate metabolism > starch metabolism > degradation (56):
- AUR62001699
- AUR62009990
- AUR62009991
- AUR62009998
- AUR62011658
- AUR62012357
- AUR62012573
- AUR62014627
- AUR62014945
- AUR62015004
- AUR62015174
- AUR62015463
- AUR62017100
- AUR62019329
- AUR62028831
- AUR62041243
- AUR62042432
- AUR62043351
- LOC110681833 (phosphoglucan phosphatase LSF2, chloroplastic-like)
- LOC110683405 (alpha-glucan phosphorylase 2, cytosolic-like)
- LOC110686141 (alpha-1,4 glucan phosphorylase L-2 isozyme, chloroplastic/amyloplastic-like)
- LOC110690647 (pullulanase 1, chloroplastic-like)
- LOC110694205 (alpha-glucan water dikinase, chloroplastic-like)
- LOC110694254 (inactive beta-amylase 9-like)
- LOC110699044 (uncharacterized LOC110699044)
- LOC110699856 (phosphoglucan phosphatase LSF1, chloroplastic-like)
- LOC110702002 (beta-amylase-like)
- LOC110703195 (4-alpha-glucanotransferase, chloroplastic/amyloplastic-like)
- LOC110703646 (probable alpha-amylase 2)
- LOC110703648 (probable alpha-amylase 2)
- LOC110705018 (phosphoglucan phosphatase DSP4, amyloplastic-like)
- LOC110709177 (alpha-glucan water dikinase, chloroplastic-like)
- LOC110711764 (phosphoglucan, water dikinase, chloroplastic-like)
- LOC110711798 (4-alpha-glucanotransferase DPE2-like)
- LOC110712040 (alpha-amylase 3, chloroplastic-like)
- LOC110714985 (4-alpha-glucanotransferase DPE2-like)
- LOC110714994 (phosphoglucan, water dikinase, chloroplastic-like)
- LOC110717792 (maltose excess protein 1-like, chloroplastic)
- LOC110720382 (plastidic glucose transporter 4-like)
- LOC110721638 (probable alpha-amylase 2)
- LOC110721639 (probable alpha-amylase 2)
- LOC110722198 (plastidic glucose transporter 4-like)
- LOC110724057 (4-alpha-glucanotransferase, chloroplastic/amyloplastic-like)
- LOC110727339 (beta-amylase 1, chloroplastic-like)
- LOC110730263 (beta-amylase 3, chloroplastic-like)
- LOC110730742 (beta-amylase-like)
- LOC110730910 (beta-amylase-like)
- LOC110730942 (pullulanase 1, chloroplastic-like)
- LOC110732446 (beta-amylase 3, chloroplastic-like)
- LOC110735084 (alpha-1,4 glucan phosphorylase L isozyme, chloroplastic/amyloplastic-like)
- LOC110735505 (inactive beta-amylase 4, chloroplastic)
- LOC110736249 (beta-amylase 1, chloroplastic-like)
- LOC110737712 (alpha-amylase-like)
- LOC110737723 (alpha-amylase-like)
- LOC110737927 (phosphoglucan phosphatase LSF1, chloroplastic-like)
- LOC110738785 (alpha-amylase-like)
